Galactose metabolism in Luteimonas salinisoli

Class: Carbohydrate metabolism. Proteins placed by automatic annotation (unreviewed entries).

Member: UDP-glucose 4-epimerase (EC 5.1.3.2). Genes: galE (H0E84_15945, A0A853JEV5)
  UDP-alpha-D-glucose = UDP-alpha-D-galactose [RHEA:22168]
